# Riboflavin metabolism - Burkholderia mallei NCTC 10247
KEGG pathway bmn00740
Organism: Burkholderia mallei NCTC 10247 (Prokaryotes > Bacteria > Betaproteobacteria > Burkholderia)
Derived from the reference map by orthology, which does not show that the pathway is active here.
Class: Metabolism > Metabolism of cofactors and vitamins

[Riboflavin biosynthesis, plants and bacteria, GTP => riboflavin/FMN/FAD (module M00125, partly present)]
1. GTP => 2,5-Diamino-6-(5-phospho-D-ribosylamino)pyrimidin-4(3H)-one. GTP + 4 H2O <=> Formate + 2,5-Diamino-6-(5-phospho-D-ribosylamino)pyrimidin-4(3H)-one + 2 Orthophosphate (R00425, EC 3.5.4.25). Catalysed by GTP cyclohydrolase II: ribA (BMA10247_A0959), toxB (BMA10247_A1205); 3,4-dihydroxy 2-butanone 4-phosphate synthase / GTP cyclohydrolase II: ribBA (BMA10247_2016).
2. 2,5-Diamino-6-(5-phospho-D-ribosylamino)pyrimidin-4(3H)-one => 5-Amino-6-(5'-phosphoribosylamino)uracil. 2,5-Diamino-6-(5-phospho-D-ribosylamino)pyrimidin-4(3H)-one + H2O <=> 5-Amino-6-(5'-phosphoribosylamino)uracil + Ammonia (R03459, EC 3.5.4.26). Catalysed by diaminohydroxyphosphoribosylaminopyrimidine deaminase / 5-amino-6-(5-phosphoribosylamino)uracil reductase: ribD (BMA10247_2013).
3. 5-Amino-6-(5'-phosphoribosylamino)uracil => 5-Amino-6-(5'-phospho-D-ribitylamino)uracil. 5-Amino-6-(5'-phospho-D-ribitylamino)uracil + NADP+ <=> 5-Amino-6-(5'-phosphoribosylamino)uracil + NADPH + H+ (R03458, EC 1.1.1.193). Catalysed by diaminohydroxyphosphoribosylaminopyrimidine deaminase / 5-amino-6-(5-phosphoribosylamino)uracil reductase: ribD.
4. 5-Amino-6-(5'-phospho-D-ribitylamino)uracil => 5-Amino-6-(1-D-ribitylamino)uracil. Reaction R07280. No gene is listed for this step.
5. New starting compound: D-Ribulose 5-phosphate => L-3,4-Dihydroxybutan-2-one 4-phosphate. D-Ribulose 5-phosphate <=> L-3,4-Dihydroxybutan-2-one 4-phosphate + Formate (R07281, EC 4.1.99.12). Catalysed by 3,4-dihydroxy 2-butanone 4-phosphate synthase: ribB (BMA10247_2442); 3,4-dihydroxy 2-butanone 4-phosphate synthase / GTP cyclohydrolase II: ribBA.
6. 5-Amino-6-(1-D-ribitylamino)uracil + L-3,4-Dihydroxybutan-2-one 4-phosphate => 6,7-Dimethyl-8-(D-ribityl)lumazine. 5-Amino-6-(1-D-ribitylamino)uracil + L-3,4-Dihydroxybutan-2-one 4-phosphate <=> 6,7-Dimethyl-8-(D-ribityl)lumazine + 2 H2O + Orthophosphate (R04457, EC 2.5.1.78). Catalysed by 6,7-dimethyl-8-ribityllumazine synthase: ribH (BMA10247_2017).
7. 6,7-Dimethyl-8-(D-ribityl)lumazine => Riboflavin. 2 6,7-Dimethyl-8-(D-ribityl)lumazine <=> Riboflavin + 5-Amino-6-(1-D-ribitylamino)uracil (R00066, EC 2.5.1.9). Catalysed by riboflavin synthase: ribE (BMA10247_2014).
8. Riboflavin => FMN. ATP + Riboflavin <=> ADP + FMN (R00549, EC 2.7.1.26). Catalysed by riboflavin kinase / FMN adenylyltransferase: ribF (BMA10247_2111).
9. FMN => FAD. ATP + FMN <=> Diphosphate + FAD (R00161, EC 2.7.7.2). Catalysed by riboflavin kinase / FMN adenylyltransferase: ribF.

[Further reactions]
Dimethylallyl phosphate + Reduced FMN => Prenylated FMNH2. Dimethylallyl phosphate + Reduced FMN <=> Prenylated FMNH2 + Orthophosphate (R11225, EC 2.5.1.129). Catalysed by flavin prenyltransferase: ubiX (BMA10247_A1946).
FMN => Reduced FMN. Reduced FMN + NADP+ <=> FMN + NADPH + H+ (R05706, EC 1.5.1.38). Catalysed by FMN reductase: BMA10247_A1873.
Dimethylallyl diphosphate => Dimethylallyl phosphate. Dimethylallyl diphosphate + H2O <=> Dimethylallyl phosphate + Orthophosphate (R12896, EC 3.6.1.-). Catalysed by ADP-ribose diphosphatase: BMA10247_0428.
